Organism: Microvirga flocculans. Proteins placed by automatic annotation (unreviewed entries).

Member: 3-hydroxyacyl-CoA dehydrogenase (EC 1.1.1.35). Genes: GGR34_001951 (A0A7W6IF26), GGR34_003531 (A0A7W6N9U1)
  a (3S)-3-hydroxyacyl-CoA + NAD(+) = a 3-oxoacyl-CoA + NADH + H(+) [RHEA:22432]

Pathway: fatty acid beta-oxidation (lipid metabolism) in Microvirga flocculans.
